UDP-alpha-D-xylose biosynthesis in Pantherophis guttatus

Class: Nucleotide-sugar biosynthesis. Proteins placed by automatic annotation (unreviewed entries).

Sub-pathway: UDP-alpha-D-xylose from UDP-alpha-D-glucuronate
Step 1 of 1: UDP-glucuronate decarboxylase (EC 4.1.1.35). Genes: UXS1 (A0A6P9BV89)
  UDP-alpha-D-glucuronate + H(+) = UDP-alpha-D-xylose + CO2 [RHEA:23916]
